MapMan bin: Photosynthesis > photorespiration > hydroxypyruvate reductase activities > non-peroxisomal hydroxypyruvate reductase (HPR)
Species: Oryza sativa Kitaake
Database: MapMan bin assignment (PLAZA 5.0)
Identifier: 1.3.6.2
Parent bin: Photosynthesis > photorespiration > hydroxypyruvate reductase activities

Genes assigned to this bin (5):
OsKitaake01g090600 OsKitaake04g003201 OsKitaake04g003400 OsKitaake04g003301 OsKitaake04g003000
